Riboflavin biosynthesis in Clostridium bornimense

Class: Cofactor biosynthesis. Proteins placed by automatic annotation (unreviewed entries).

Sub-pathway: 2-hydroxy-3-oxobutyl phosphate from D-ribulose 5-phosphate
Step 1 of 1: 3,4-dihydroxy-2-butanone-4-phosphate synthase (EC 4.1.99.12); GTP cyclohydrolase II (EC 3.5.4.25). Genes: ribBA (CM240_0911, W6SEJ3)
  D-ribulose 5-phosphate = (2S)-2-hydroxy-3-oxobutyl phosphate + formate + H(+) [RHEA:18457]
  GTP + 4 H2O = 2,5-diamino-6-hydroxy-4-(5-phosphoribosylamino)-pyrimidine + formate + 2 phosphate + 3 H(+) [RHEA:23704]

Sub-pathway: 5-amino-6-(D-ribitylamino)uracil from GTP
Step 2 of 4: diaminohydroxyphosphoribosylaminopyrimidine deaminase (EC 3.5.4.26); 5-amino-6-(5-phosphoribosylamino)uracil reductase (EC 1.1.1.193). Genes: ribD (CM240_0909, W6RUS4)
  2,5-diamino-6-hydroxy-4-(5-phosphoribosylamino)-pyrimidine + H2O + H(+) = 5-amino-6-(5-phospho-D-ribosylamino)uracil + NH4(+) [RHEA:21868]
  5-amino-6-(5-phospho-D-ribitylamino)uracil + NADP(+) = 5-amino-6-(5-phospho-D-ribosylamino)uracil + NADPH + H(+) [RHEA:17845]

Sub-pathway: riboflavin from 2-hydroxy-3-oxobutyl phosphate and 5-amino-6-(D-ribitylamino)uracil
Step 1 of 2: 6,7-dimethyl-8-ribityllumazine synthase (EC 2.5.1.78). Genes: ribH (CM240_0912, W6RTZ7)
  (2S)-2-hydroxy-3-oxobutyl phosphate + 5-amino-6-(D-ribitylamino)uracil = 6,7-dimethyl-8-(1-D-ribityl)lumazine + phosphate + 2 H2O + H(+) [RHEA:26152]
